# Escherichia coli SMN013SH2

Carbohydrate-active enzymes of this genome, by CAZy family (locus or protein name [GenBank protein]).
Taxonomy ID: 562
Lineage: cellular organisms; Bacteria; Pseudomonadati; Pseudomonadota; Gammaproteobacteria; Enterobacterales; Enterobacteriaceae; Escherichia
Glycoside Hydrolases (GH) in 51 proteins; GlycosylTransferases (GT) in 40 proteins; Carbohydrate Esterases (CE) in 4 proteins; Carbohydrate-Binding Modules (CBM) in 8 proteins

GH1 (3): CP957_04600 [AUM21124.1]; CP957_27755 [AUM25015.1]; CP957_05535 [AUM25077.1]
GH2 (3): CP957_03635 [AUM20958.1]; CP957_21105 (LacZ) [AUM23894.1]; CP957_12870 [AUM22530.1]
GH3 (2): CP957_08770 [AUM21835.1]; CP957_16145 [AUM23063.1]
GH4 (2): CP957_25120 [AUM24575.1]; CP957_12235 [AUM22414.1]
GH8 (1): CP957_01195 [AUM20520.1]
GH13 (4): CP957_11200 [AUM22231.1]; CP957_00930 [AUM20480.1]; CP957_24140 (TreC) [AUM24405.1]; CP957_14585 [AUM22805.1]
GH23 (4): CP957_15225 [AUM22916.1]; CP957_04215 [AUM21060.1]; CP957_06300 [AUM21413.1]; CP957_23210 [AUM24244.1]
GH23+CBM50+CBM50 (1): CP957_21950 [AUM24029.1]
GH24 (9): CP957_09020 [AUM21878.1]; CP957_09540 [AUM21962.1]; CP957_15840 [AUM23013.1]; CP957_14130 [AUM22729.1]; CP957_10940 [AUM22187.1]; CP957_16960 [AUM23204.1]; CP957_10790 [AUM22160.1]; CP957_23455 [AUM24289.1]; CP957_25760 [AUM24675.1]
GH25 (1): CP957_09340 [AUM21929.1]
GH31 (2): CP957_00345 [AUM20380.1]; CP957_26935 [AUM24875.1]
GH32 (1): CP957_07260 [AUM21584.1]
GH37 (2): CP957_15205 (TreA) [AUM22912.1]; CP957_01270 (TreF) [AUM20532.1]
GH65 (1): CP957_14550 [AUM22798.1]
GH73 (2): CP957_00935 [AUM20481.1]; CP957_16275 (FlgJ) [AUM23089.1]
GH77 (1): CP957_01845 [AUM20637.1]
GH102 (1): CP957_04995 [AUM21189.1]
GH103 (1): CP957_05610 [AUM21300.1]
GH104 (2): CP957_10175 [AUM22071.1]; CP957_15575 [AUM22972.1]
GH186 (2): CP957_16435 (MdoG) [AUM25172.1]; CP957_13260 (MdoD) [AUM22589.1]
GHnc (3): CP957_28375 [AUM25349.1]; CP957_24940 [AUM25244.1]; CP957_16195 [AUM23073.1]
GT1 (1): CP957_17840 [AUM23347.1]
GT2 (5): CP957_08040 [AUM21714.1]; CP957_09715 [AUM21989.1]; CP957_09735 [AUM21993.1]; CP957_09840 [AUM22014.1]; CP957_16430 [AUM23118.1]
GT4 (7): CP957_09845 [AUM22015.1]; CP957_09760 (WcaI) [AUM21998.1]; CP957_00605 [AUM20425.1]; CP957_09790 (WcaL) [AUM22004.1]; CP957_28080 [AUM25299.1]; CP957_00580 [AUM20420.1]; CP957_09865 [AUM22018.1]
GT5 (1): CP957_01760 [AUM20623.1]
GT8 (2): CP957_00590 [AUM20422.1]; CP957_00600 [AUM20424.1]
GT9 (3): CP957_00615 [AUM20427.1]; CP957_00575 [AUM20419.1]; CP957_00620 [AUM20428.1]
GT19 (1): CP957_22200 [AUM24062.1]
GT20 (1): CP957_11365 [AUM22257.1]
GT26 (1): CP957_27360 [AUM24948.1]
GT28 (1): CP957_22690 (MurG) [AUM24152.1]
GT30 (1): CP957_00570 [AUM20418.1]
GT35 (2): CP957_01840 [AUM20636.1]; CP957_01765 [AUM20624.1]
GT44 (1): CP957_28300 [AUM25331.1]
GT51 (4): CP957_22370 (MrcB) [AUM24093.1]; CP957_06500 [AUM21450.1]; CP957_01965 [AUM20660.1]; CP957_02900 [AUM20828.1]
GT56 (1): CP957_27370 [AUM24950.1]
GT83 (1): CP957_08025 [AUM21712.1]
GT119 (2): CP957_22695 [AUM24153.1]; CP957_19675 [AUM23644.1]
GT120 (1): CP957_27365 [AUM24949.1]
GT121 (1): CP957_00610 [AUM20426.1]
GT126 (1): CP957_09835 [AUM22013.1]
GTnc (2): CP957_09725 (WcaC) [AUM21991.1]; CP957_24780 [AUM24516.1]
CE8 (1): CP957_18960 [AUM23533.1]
CE9 (2): CP957_03275 (NagA) [AUM25059.1]; CP957_19470 [AUM23616.1]
CE11 (1): CP957_22660 (LpxC) [AUM24146.1]
CBM34+GH13 (1): CP957_20805 [AUM23843.1]
CBM48+GH13 (2): CP957_01750 [AUM20621.1]; CP957_01745 [AUM20620.1]
CBM50 (4): CP957_05785 [AUM21329.1]; CP957_11565 [AUM22292.1]; CP957_05360 [AUM21258.1]; CP957_04780 [AUM21155.1]